2-deoxy-D-ribose 1-phosphate degradation in Methylacidimicrobium cyclopophantes

Class: Carbohydrate degradation. Proteins placed by automatic annotation (unreviewed entries).

Sub-pathway: D-glyceraldehyde 3-phosphate and acetaldehyde from 2-deoxy-alpha-D-ribose 1-phosphate
Step 2 of 2: deoxyribose-phosphate aldolase (EC 4.1.2.4). Genes: deoC (MAMC_01245, A0A5E6MC40)
  2-deoxy-D-ribose 5-phosphate = D-glyceraldehyde 3-phosphate + acetaldehyde [RHEA:12821]
